Tyrosine, Tryptophan, and Phenylalanine Metabolism in Thalassobius aestuarii DSM 15283
Subsystem of EMBL GEMs Thalassobius aestuarii DSM 15283, a genome-scale metabolic model of Thalassobius aestuarii DSM 15283. It holds 19 reactions and 29 genes.
The model file names no subsystems; reactions are grouped by the subsystem or pathway that their identifiers have in BiGG, VMH, KEGG or MetaCyc, so a group may be only a fragment of its pathway.

1. 3-deoxy-D-arabino-heptulosonate 7-phosphate synthetase, EC 2.5.1.54
   D-Erythrose 4-phosphate + H2O + Phosphoenolpyruvate → 2-Dehydro-3-deoxy-D-arabino-heptonate 7-phosphate + Phosphate  (cytosol)
   Genes: WP_093094208.1

2. 3-dehydroquinate synthase, EC 4.2.3.4
   2-Dehydro-3-deoxy-D-arabino-heptonate 7-phosphate → 3-Dehydroquinate + Phosphate  (cytosol)
   Genes: WP_093091654.1 or WP_093094022.1

3. 3-dehydroquinate dehydratase, irreversible, EC 4.2.1.10
   3-Dehydroquinate → 3-Dehydroshikimate + H2O  (cytosol)
   Genes: WP_093096549.1

4. Shikimate dehydrogenase, EC 1.1.1.282
   3-Dehydroshikimate + H+ + NADPH ⇌ NADP+ + Shikimate  (cytosol)
   Genes: WP_093089917.1 or WP_093092262.1

5. Shikimate kinase, EC 2.7.1.71
   ATP + Shikimate → ADP + H+ + Shikimate 5-phosphate  (cytosol)
   Genes: WP_093091654.1 or WP_093094021.1

6. 3-phosphoshikimate 1-carboxyvinyltransferase, EC 2.5.1.19
   Phosphoenolpyruvate + Shikimate 5-phosphate ⇌ 5-O-(1-Carboxyvinyl)-3-phosphoshikimate + Phosphate  (cytosol)
   Genes: WP_093092409.1

7. Chorismate synthase, EC 4.2.3.5
   5-O-(1-Carboxyvinyl)-3-phosphoshikimate → Chorismate + Phosphate  (cytosol)
   Genes: WP_093091714.1

8. Anthranilate synthase, EC 4.1.3.27
   Chorismate + L-Glutamine → Anthranilate + L-Glutamate + H+ + Pyruvate  (cytosol)
   Genes: WP_093094338.1 and WP_093094350.1

9. Anthranilate phosphoribosyltransferase, EC 2.4.2.18
   Anthranilate + 5-Phospho-alpha-D-ribose 1-diphosphate → Diphosphate + N-(5-Phospho-D-ribosyl)anthranilate  (cytosol)
   Genes: WP_093094351.1

10. Phosphoribosylanthranilate isomerase (irreversible), EC 5.3.1.24
   N-(5-Phospho-D-ribosyl)anthranilate → 1-(2-Carboxyphenylamino)-1-deoxy-D-ribulose 5-phosphate  (cytosol)
   Genes: WP_093089944.1

11. Indole-3-glycerol-phosphate synthase, EC 4.1.1.48
   1-(2-Carboxyphenylamino)-1-deoxy-D-ribulose 5-phosphate + H+ → C'-(3-Indolyl)-glycerol 3-phosphate + CO2 + H2O  (cytosol)
   Genes: WP_093094352.1

12. Tryptophan synthase (indoleglycerol phosphate), EC 4.2.1.20
   C'-(3-Indolyl)-glycerol 3-phosphate + L-Serine → Glyceraldehyde 3-phosphate + H2O + L-Tryptophan  (cytosol)
   Genes: WP_093089930.1 and WP_093089943.1

13. Tryptophan synthase (indoleglycerol phosphate), EC 4.2.1.20
   C'-(3-Indolyl)-glycerol 3-phosphate → Glyceraldehyde 3-phosphate + Indole  (cytosol)
   Genes: WP_093089930.1

14. Tryptophan synthase (indole), EC 4.2.1.20
   Indole + L-Serine → H2O + L-Tryptophan  (cytosol)
   Genes: WP_093089943.1 or WP_093094023.1

15. Phenylalanine transaminase, EC 2.6.1.9
   2-Oxoglutarate + L-Phenylalanine ⇌ L-Glutamate + Phenylpyruvate  (cytosol)
   Genes: WP_093090134.1 or WP_093090427.1 or WP_093091417.1 or WP_093091698.1 or WP_093093490.1 or WP_093093729.1 or WP_093094336.1 or WP_093094772.1

16. Tyrosine transaminase, EC 2.6.1.1, 2.6.1.5, 2.6.1.57
   2-Oxoglutarate + L-Tyrosine ⇌ 3-(4-Hydroxyphenyl)pyruvate + L-Glutamate  (cytosol)
   Genes: WP_093090427.1 or WP_093091417.1 or WP_093093490.1 or WP_093094336.1 or WP_093094772.1

17. Chorismate mutase, EC 5.4.99.5
   Chorismate → Prephenate  (cytosol)
   Genes: WP_093089996.1

18. Prephenate dehydrogenase, EC 1.3.1.12
   NAD+ + Prephenate → 3-(4-Hydroxyphenyl)pyruvate + CO2 + NADH  (cytosol)
   Genes: WP_093089996.1 or WP_093090426.1 or WP_093092409.1 or WP_093095053.1

19. Prephenate dehydratase, EC 4.2.1.91
   H+ + Prephenate → CO2 + H2O + Phenylpyruvate  (cytosol)
   Genes: WP_093090513.1